Phytohormone action > jasmonic acid > biosynthesis > OPC-8:CoA oxidase (ACX1)
Citrus clementina, MapMan bin assignment (PLAZA 5.0)

Identifier: 11.7.1.8
Parent bin: Phytohormone action > jasmonic acid > biosynthesis

Genes assigned to this bin (1):
- LOC18047109 (peroxisomal acyl-coenzyme A oxidase 1)
